One subsystem of AGORA2 Blautia coccoides YL58, a genome-scale metabolic model of Blautia coccoides YL58, version 2.01: 128 reactions and 144 genes.

- meso-2,6-Diaminoheptanedioate [extracellular space] + H+ [extracellular space] ⇌ meso-2,6-Diaminoheptanedioate [cytosol] + H+ [cytosol]. meso-2,6-Diaminoheptanedioate transport via proton symport, reversible, no gene assigned.
- Acetaldehyde [extracellular space] ⇌ Acetaldehyde [cytosol]. Acetaldehyde Reversible Transport, no gene assigned.
- N-acetyl-D-glucosamine [extracellular space] + Phosphoenolpyruvate [cytosol] → N-acetyl-D-glucosamine 6-phosphate(2-) [cytosol] + Pyruvate [cytosol]. N-Acetyl-D-glucosamine transport via PEP:Pyr PTS (EC 2.7.1.69), encoded by ADH70_RS19830 and unknown genes.
- Acetate [extracellular space] ⇌ Acetate [cytosol]. acetate transporter, no gene assigned.
- L-alanyl-L-aspartate [extracellular space] + ATP [cytosol] + H2O [cytosol] → ADP [cytosol] + L-alanyl-L-aspartate [cytosol] + H+ [cytosol] + phosphate [cytosol]. L-alanyl-L-aspartate transport via ABC system, encoded by (ADH70_RS11435 or ADH70_RS22375 or ADH70_RS01175 or ADH70_RS16590 or ADH70_RS08610) or (ADH70_RS06965 or ADH70_RS22365) or (ADH70_RS16595 or ADH70_RS08615 or ADH70_RS22370 or ADH70_RS06955) or (ADH70_RS08630 or ADH70_RS16615 or ADH70_RS11360 or ADH70_RS01155) or (ADH70_RS11445 or ADH70_RS22355 or ADH70_RS06960).
- L-alanyl-L-glutamine [extracellular space] + ATP [cytosol] + H2O [cytosol] → ADP [cytosol] + L-alanyl-L-glutamine [cytosol] + H+ [cytosol] + phosphate [cytosol]. L-alanyl-L-glutamine transport via ABC system, encoded by (ADH70_RS08610 or ADH70_RS16590 or ADH70_RS01175 or ADH70_RS22375 or ADH70_RS11435) or (ADH70_RS22365 or ADH70_RS06965) or (ADH70_RS16595 or ADH70_RS08615 or ADH70_RS22370 or ADH70_RS06955) or (ADH70_RS11360 or ADH70_RS01155 or ADH70_RS16615 or ADH70_RS08630) or (ADH70_RS11445 or ADH70_RS06960 or ADH70_RS22355).
- L-alanyl-L-glutamate [extracellular space] + ATP [cytosol] + H2O [cytosol] → ADP [cytosol] + L-alanyl-L-glutamate [cytosol] + H+ [cytosol] + phosphate [cytosol]. L-alanyl-L-glutamate transport via ABC system, encoded by (ADH70_RS22375 or ADH70_RS11435 or ADH70_RS01175 or ADH70_RS16590 or ADH70_RS08610) or (ADH70_RS06965 or ADH70_RS22365) or (ADH70_RS06955 or ADH70_RS22370 or ADH70_RS08615 or ADH70_RS16595) or (ADH70_RS11360 or ADH70_RS01155 or ADH70_RS16615 or ADH70_RS08630) or (ADH70_RS22355 or ADH70_RS06960 or ADH70_RS11445).
- L-alanylglycine [extracellular space] + ATP [cytosol] + H2O [cytosol] → ADP [cytosol] + L-alanylglycine [cytosol] + H+ [cytosol] + phosphate [cytosol]. L-alanylglycine transport via ABC system, encoded by (ADH70_RS01175 or ADH70_RS22375 or ADH70_RS11435 or ADH70_RS08610 or ADH70_RS16590) or (ADH70_RS06965 or ADH70_RS22365) or (ADH70_RS22370 or ADH70_RS06955 or ADH70_RS08615 or ADH70_RS16595) or (ADH70_RS11360 or ADH70_RS01155 or ADH70_RS08630 or ADH70_RS16615) or (ADH70_RS11445 or ADH70_RS22355 or ADH70_RS06960).
- L-alanyl-L-histidine [extracellular space] + ATP [cytosol] + H2O [cytosol] → ADP [cytosol] + L-alanyl-L-histidine [cytosol] + H+ [cytosol] + phosphate [cytosol]. L-alanyl-L-histidine transport via ABC system, encoded by (ADH70_RS22375 or ADH70_RS11435 or ADH70_RS01175 or ADH70_RS16590 or ADH70_RS08610) or (ADH70_RS06965 or ADH70_RS22365) or (ADH70_RS06955 or ADH70_RS22370 or ADH70_RS08615 or ADH70_RS16595) or (ADH70_RS16615 or ADH70_RS08630 or ADH70_RS01155 or ADH70_RS11360) or (ADH70_RS06960 or ADH70_RS22355 or ADH70_RS11445).
- L-alanyl-L-leucine [extracellular space] + ATP [cytosol] + H2O [cytosol] → ADP [cytosol] + L-alanyl-L-leucine [cytosol] + H+ [cytosol] + phosphate [cytosol]. L-alanyl-L-leucine transport via ABC system, encoded by (ADH70_RS01175 or ADH70_RS11435 or ADH70_RS22375 or ADH70_RS08610 or ADH70_RS16590) or (ADH70_RS22365 or ADH70_RS06965) or (ADH70_RS16595 or ADH70_RS22370 or ADH70_RS06955 or ADH70_RS08615) or (ADH70_RS01155 or ADH70_RS11360 or ADH70_RS08630 or ADH70_RS16615) or (ADH70_RS06960 or ADH70_RS22355 or ADH70_RS11445).
- L-alanyl-L-threonine [extracellular space] + ATP [cytosol] + H2O [cytosol] → ADP [cytosol] + L-alanyl-L-threonine [cytosol] + H+ [cytosol] + phosphate [cytosol]. L-alanyl-L-threonine transport via ABC system, encoded by (ADH70_RS16590 or ADH70_RS08610 or ADH70_RS11435 or ADH70_RS22375 or ADH70_RS01175) or (ADH70_RS06965 or ADH70_RS22365) or (ADH70_RS16595 or ADH70_RS08615 or ADH70_RS22370 or ADH70_RS06955) or (ADH70_RS16615 or ADH70_RS08630 or ADH70_RS01155 or ADH70_RS11360) or (ADH70_RS11445 or ADH70_RS22355 or ADH70_RS06960).
- L-alanine [extracellular space] + Sodium [extracellular space] ⇌ L-alanine [cytosol] + Sodium [cytosol]. Alanine-Sodium symporter, encoded by ADH70_RS04180 or ADH70_RS08910.
- Arbutin [extracellular space] + Phosphoenolpyruvate [cytosol] → Arbutin 6-phosphate [cytosol] + Pyruvate [cytosol]. arbutin transport via PEP:Pyr PTS, encoded by unknown genes and ADH70_RS19830 and unknown gene.
- L-arabinose [extracellular space] + ATP [cytosol] + H2O [cytosol] → ADP [cytosol] + L-arabinose [cytosol] + H+ [cytosol] + phosphate [cytosol]. L-arabinose transport via ABC system (EC 3.6.3.17), encoded by ((ADH70_RS14620 or ADH70_RS01530 or ADH70_RS05955 or ADH70_RS01565 or ADH70_RS21535 or ADH70_RS14270 or ADH70_RS13115 or ADH70_RS06400) and (ADH70_RS01570 or ADH70_RS14545 or ADH70_RS15360 or ADH70_RS13110 or ADH70_RS01535 or ADH70_RS14280 or ADH70_RS14615) and (ADH70_RS01575 or ADH70_RS14275 or ADH70_RS15355 or ADH70_RS18140 or ADH70_RS14610)) or ADH70_RS20560 or (unknown gene and ADH70_RS14830 and unknown gene).
- Arsenobetaine [extracellular space] + H+ [extracellular space] ⇌ Arsenobetaine [cytosol] + H+ [cytosol]. arsenobetaine transport in via proton symport, encoded by ADH70_RS13200 or ADH70_RS09000 or ADH70_RS10205.
- ATP [cytosol] + Biotin [extracellular space] + H2O [cytosol] → ADP [cytosol] + Biotin [cytosol] + H+ [cytosol] + phosphate [cytosol]. Biotin transport via ABC system, encoded by ADH70_RS00160.
- ATP [cytosol] + butanesulfonate [extracellular space] + H2O [cytosol] → ADP [cytosol] + butanesulfonate [cytosol] + H+ [cytosol] + phosphate [cytosol]. butanesulfonate transport via ABC system, encoded by unknown genes and ADH70_RS19195.
- calcium(2+) [extracellular space] + H+ [cytosol] → calcium(2+) [cytosol] + H+ [extracellular space]. Calcium transport via proton antiport, irreversible, no gene assigned.
- ATP [cytosol] + Cadmium [cytosol] + H2O [cytosol] → ADP [cytosol] + Cadmium [extracellular space] + H+ [cytosol] + phosphate [cytosol]. cadmium transport out via ABC system (EC 3.6.3.3, 3.6.3.46), encoded by ADH70_RS05370 or ADH70_RS22900 or ADH70_RS15940 or ADH70_RS01755 or ADH70_RS11100 or ADH70_RS17010 or ADH70_RS17000.
- Cadmium [cytosol] + H+ [extracellular space] + potassium [extracellular space] ⇌ Cadmium [extracellular space] + H+ [cytosol] + potassium [cytosol]. cadmium transport out via antiport, reversible, encoded by ADH70_RS11490.
- potassium [extracellular space] ⇌ potassium [cytosol]. potassium transport via uniport reversible (facilitated diffusion), no gene assigned.
- H+ [extracellular space] + potassium [cytosol] → H+ [cytosol] + potassium [extracellular space]. potassium proton antiporter irreversible, encoded by (ADH70_RS17735 or ADH70_RS21720) or ADH70_RS22885 or (ADH70_RS22890 or ADH70_RS21725 or ADH70_RS17730).
- ATP [cytosol] + H2O [cytosol] + potassium [extracellular space] → ADP [cytosol] + H+ [extracellular space] + potassium [cytosol] + phosphate [cytosol]. H+/K+ Gastric/Non-Gastric P-ATPase And ABC ATPase (EC 3.6.3.10, 3.6.3.12), encoded by ADH70_RS22685 or ADH70_RS22680 or ADH70_RS22690.
- H+ [extracellular space] + potassium [extracellular space] + Zinc [cytosol] ⇌ H+ [cytosol] + potassium [cytosol] + Zinc [extracellular space]. Zinc transport out via antiport, encoded by ADH70_RS11490.
- cellobiose [extracellular space] + Phosphoenolpyruvate [cytosol] → 6-Phospho-beta-D-glucosyl-(1,4)-D-glucose [cytosol] + Pyruvate [cytosol]. cellobiose transport via PEPPyr PTS, encoded by unknown gene and ADH70_RS08505.
- ATP [cytosol] + L-cysteinylglycine [extracellular space] + H2O [cytosol] → ADP [cytosol] + L-cysteinylglycine [cytosol] + H+ [cytosol] + phosphate [cytosol]. L-cysteinylglycine transport via ABC system, encoded by (ADH70_RS08610 or ADH70_RS16590 or ADH70_RS01175 or ADH70_RS22375 or ADH70_RS11435) or (ADH70_RS22365 or ADH70_RS06965) or (ADH70_RS08615 or ADH70_RS22370 or ADH70_RS06955 or ADH70_RS16595) or (ADH70_RS08630 or ADH70_RS16615 or ADH70_RS01155 or ADH70_RS11360) or (ADH70_RS11445 or ADH70_RS06960 or ADH70_RS22355).
- CO2 [extracellular space] ⇌ CO2 [cytosol]. CO2 Transporter via Diffusion, no gene assigned.
- Co2+ [cytosol] ⇌ Co2+ [extracellular space]. cobalt transport in/out via permease (no H+), encoded by ADH70_RS10170 or ADH70_RS10815.
- chromate [cytosol] + H+ [extracellular space] ⇌ chromate [extracellular space] + H+ [cytosol]. chromate transport out via proton antiport, encoded by ADH70_RS19675 or ADH70_RS23980 or ADH70_RS19680.
- laurate [extracellular space] ⇌ laurate [cytosol]. Fatty acid (dodecanoate) transport via facilitated irreversible diffusion, no gene assigned.
- ATP [cytosol] + Dextrin [extracellular space] + H2O [cytosol] → ADP [cytosol] + Dextrin [cytosol] + H+ [cytosol] + phosphate [cytosol]. Dextrin uptake via ABC transporter, no gene assigned.
- H+ [extracellular space] + D-lactate [extracellular space] ⇌ H+ [cytosol] + D-lactate [cytosol]. D-Lactate Transport via Proton Symport, no gene assigned.
- Ethanolamine [extracellular space] + H+ [extracellular space] → Ethanolamine [cytosol] + H+ [cytosol]. Ethanolamine transport in via proton symport, encoded by ADH70_RS04640.
- ATP [cytosol] + ethanesulfonate [extracellular space] + H2O [cytosol] → ADP [cytosol] + ethanesulfonate [cytosol] + H+ [cytosol] + phosphate [cytosol]. ethanesulfonate transport via ABC system, encoded by unknown gene and ADH70_RS19195 and unknown gene.
- Ethanol [extracellular space] + H+ [extracellular space] ⇌ Ethanol [cytosol] + H+ [cytosol]. ethanol reversible transport via proton symport, no gene assigned.
- ATP [cytosol] + Fe2+ [extracellular space] + H2O [cytosol] → ADP [cytosol] + Fe2+ [cytosol] + H+ [cytosol] + phosphate [cytosol]. iron (II) transport via ABC system, encoded by ADH70_RS03400 or ADH70_RS00040 or ADH70_RS22220 or ADH70_RS00150.
- ATP [cytosol] + Fe3+ [extracellular space] + H2O [cytosol] → ADP [cytosol] + Fe3+ [cytosol] + H+ [cytosol] + phosphate [cytosol]. iron (III) transport via ABC system (EC 3.6.3.30), no gene assigned.
- Folate [extracellular space] + H+ [extracellular space] ⇌ Folate [cytosol] + H+ [cytosol]. Folate Transport via Proton Symport, no gene assigned.
- Formate [extracellular space] + H+ [extracellular space] ⇌ Formate [cytosol] + H+ [cytosol]. formate transport in via proton symport, encoded by ADH70_RS21775.
- D-Fructose [extracellular space] + Phosphoenolpyruvate [cytosol] → D-Fructose 1-phosphate [cytosol] + Pyruvate [cytosol]. D-fructose transport via PEP:Pyr PTS, encoded by unknown gene and ADH70_RS19820 and ADH70_RS19820 and ADH70_RS19820 and ADH70_RS19830.
- Fumarate [extracellular space] + H+ [extracellular space] → Fumarate [cytosol] + H+ [cytosol]. fumarate irreversible transport via symport, no gene assigned.
- galactitol [extracellular space] + Phosphoenolpyruvate [cytosol] → Galactitol 1-phosphate [cytosol] + Pyruvate [cytosol]. Galactitol transport via PEP:Pyr PTS, encoded by unknown genes and ADH70_RS19830.
- ATP [cytosol] + D-Galactose [extracellular space] + H2O [cytosol] → ADP [cytosol] + D-Galactose [cytosol] + H+ [cytosol] + phosphate [cytosol]. D-galactose transport via ABC system (EC 3.6.3.17), encoded by ADH70_RS23775 and ADH70_RS23770 and ADH70_RS23795.
- D-Glucosamine [extracellular space] + Phosphoenolpyruvate [cytosol] → D-Glucosamine 6-phosphate [cytosol] + Pyruvate [cytosol]. D-glucosamine transport via PEP:Pyr PTS, encoded by ADH70_RS19830 and unknown gene.
- ATP [cytosol] + D-glucose [extracellular space] + H2O [cytosol] → ADP [cytosol] + D-glucose [cytosol] + H+ [cytosol] + phosphate [cytosol]. D-glucose transport via ABC system (EC 3.6.3.17), encoded by ((ADH70_RS15355 or ADH70_RS14275 or ADH70_RS01575 or ADH70_RS14610 or ADH70_RS18140) and (ADH70_RS15360 or ADH70_RS14545 or ADH70_RS13110 or ADH70_RS01570 or ADH70_RS01535 or ADH70_RS14280 or ADH70_RS14615) and (ADH70_RS06400 or ADH70_RS13115 or ADH70_RS14270 or ADH70_RS21535 or ADH70_RS05955 or ADH70_RS01530 or ADH70_RS01565 or ADH70_RS14620)) or ADH70_RS20560.
- D-glucose [extracellular space] + Phosphoenolpyruvate [cytosol] → D-Glucose 6-phosphate [cytosol] + Pyruvate [cytosol]. D-glucose transport via PEP:Pyr PTS, encoded by ADH70_RS19830 and unknown genes.
- ATP [cytosol] + L-glutamate [extracellular space] + H2O [cytosol] → ADP [cytosol] + L-glutamate [cytosol] + H+ [cytosol] + phosphate [cytosol]. L-glutamate transport via ABC system (EC 3.6.3.21), encoded by ADH70_RS02300.
- L-glutamate [extracellular space] + H+ [extracellular space] ⇌ L-glutamate [cytosol] + H+ [cytosol]. L-glutamate transport via proton symport, reversible, encoded by ADH70_RS21365.
- ATP [cytosol] + Glycyl-L-asparagine [extracellular space] + H2O [cytosol] → ADP [cytosol] + Glycyl-L-asparagine [cytosol] + H+ [cytosol] + phosphate [cytosol]. Glycyl-L-asparagine transport via ABC system, encoded by (ADH70_RS01175 or ADH70_RS11435 or ADH70_RS22375 or ADH70_RS08610 or ADH70_RS16590) or (ADH70_RS06965 or ADH70_RS22365) or (ADH70_RS16595 or ADH70_RS22370 or ADH70_RS06955 or ADH70_RS08615) or (ADH70_RS11360 or ADH70_RS01155 or ADH70_RS16615 or ADH70_RS08630) or (ADH70_RS06960 or ADH70_RS22355 or ADH70_RS11445).
- ATP [cytosol] + Glycyl-L-aspartate [extracellular space] + H2O [cytosol] → ADP [cytosol] + Glycyl-L-aspartate [cytosol] + H+ [cytosol] + phosphate [cytosol]. Glycyl-L-aspartate transport via ABC system, encoded by (ADH70_RS11435 or ADH70_RS22375 or ADH70_RS01175 or ADH70_RS16590 or ADH70_RS08610) or (ADH70_RS06965 or ADH70_RS22365) or (ADH70_RS08615 or ADH70_RS22370 or ADH70_RS06955 or ADH70_RS16595) or (ADH70_RS16615 or ADH70_RS08630 or ADH70_RS01155 or ADH70_RS11360) or (ADH70_RS22355 or ADH70_RS06960 or ADH70_RS11445).
- glycine betaine [extracellular space] + H+ [extracellular space] ⇌ glycine betaine [cytosol] + H+ [cytosol]. Glycine betaine transport via proton symport, reversible, encoded by ADH70_RS10205 or ADH70_RS13200 or ADH70_RS09000.
- ATP [cytosol] + Glycerol 3-phosphate [extracellular space] + H2O [cytosol] → ADP [cytosol] + Glycerol 3-phosphate [cytosol] + H+ [cytosol] + phosphate [cytosol]. sn-Glycerol 3-phosphate transport via ABC system (EC 3.6.3.20), encoded by ADH70_RS21140 or ADH70_RS02960.
- Glycerol 3-phosphate [extracellular space] + H+ [extracellular space] ⇌ Glycerol 3-phosphate [cytosol] + H+ [cytosol]. glycerol-3-phosphate transport in via proton symport, encoded by ADH70_RS14360.
- ATP [cytosol] + Gly-Cys [extracellular space] + H2O [cytosol] → ADP [cytosol] + Gly-Cys [cytosol] + H+ [cytosol] + phosphate [cytosol]. Gly-Cys ABC transporter, encoded by (ADH70_RS16590 or ADH70_RS08610 or ADH70_RS11435 or ADH70_RS22375 or ADH70_RS01175) or (ADH70_RS06965 or ADH70_RS22365) or (ADH70_RS08615 or ADH70_RS22370 or ADH70_RS06955 or ADH70_RS16595) or (ADH70_RS08630 or ADH70_RS16615 or ADH70_RS01155 or ADH70_RS11360) or (ADH70_RS06960 or ADH70_RS22355 or ADH70_RS11445).
- ATP [cytosol] + Glycyl-L-glutamine [extracellular space] + H2O [cytosol] → ADP [cytosol] + Glycyl-L-glutamine [cytosol] + H+ [cytosol] + phosphate [cytosol]. Glycyl-L-glutamine transport via ABC system, encoded by (ADH70_RS08610 or ADH70_RS16590 or ADH70_RS01175 or ADH70_RS22375 or ADH70_RS11435) or (ADH70_RS06965 or ADH70_RS22365) or (ADH70_RS16595 or ADH70_RS08615 or ADH70_RS06955 or ADH70_RS22370) or (ADH70_RS01155 or ADH70_RS11360 or ADH70_RS16615 or ADH70_RS08630) or (ADH70_RS22355 or ADH70_RS06960 or ADH70_RS11445).
- ATP [cytosol] + Glycyl-L-glutamate [extracellular space] + H2O [cytosol] → ADP [cytosol] + Glycyl-L-glutamate [cytosol] + H+ [cytosol] + phosphate [cytosol]. Glycyl-L-glutamate transport via ABC system, encoded by (ADH70_RS01175 or ADH70_RS11435 or ADH70_RS22375 or ADH70_RS08610 or ADH70_RS16590) or (ADH70_RS22365 or ADH70_RS06965) or (ADH70_RS06955 or ADH70_RS22370 or ADH70_RS08615 or ADH70_RS16595) or (ADH70_RS16615 or ADH70_RS08630 or ADH70_RS11360 or ADH70_RS01155) or (ADH70_RS22355 or ADH70_RS06960 or ADH70_RS11445).
- Glycylleucine [extracellular space] + H+ [extracellular space] → Glycylleucine [cytosol] + H+ [cytosol]. Transport of Glycylleucine by the Apical Pept1 Amino Acid Transporters, encoded by (ADH70_RS08610 or ADH70_RS16590 or ADH70_RS01175 or ADH70_RS11435 or ADH70_RS22375) or (ADH70_RS22365 or ADH70_RS06965) or (ADH70_RS22370 or ADH70_RS06955 or ADH70_RS08615 or ADH70_RS16595) or (ADH70_RS16615 or ADH70_RS08630 or ADH70_RS11360 or ADH70_RS01155) or (ADH70_RS11445 or ADH70_RS22355 or ADH70_RS06960).
- ATP [cytosol] + Glycyl-L-methionine [extracellular space] + H2O [cytosol] → ADP [cytosol] + Glycyl-L-methionine [cytosol] + H+ [cytosol] + phosphate [cytosol]. Glycyl-L-methionine transport via ABC system, encoded by (ADH70_RS08610 or ADH70_RS16590 or ADH70_RS01175 or ADH70_RS22375 or ADH70_RS11435) or (ADH70_RS22365 or ADH70_RS06965) or (ADH70_RS08615 or ADH70_RS06955 or ADH70_RS22370 or ADH70_RS16595) or (ADH70_RS11360 or ADH70_RS01155 or ADH70_RS08630 or ADH70_RS16615) or (ADH70_RS11445 or ADH70_RS22355 or ADH70_RS06960).
- ATP [cytosol] + Glycylphenylalanine [extracellular space] + H2O [cytosol] → ADP [cytosol] + Glycylphenylalanine [cytosol] + H+ [cytosol] + phosphate [cytosol]. Glycyl-L-phenylalanine transport via ABC system, encoded by (ADH70_RS22375 or ADH70_RS11435 or ADH70_RS01175 or ADH70_RS16590 or ADH70_RS08610) or (ADH70_RS06965 or ADH70_RS22365) or (ADH70_RS16595 or ADH70_RS06955 or ADH70_RS22370 or ADH70_RS08615) or (ADH70_RS01155 or ADH70_RS11360 or ADH70_RS08630 or ADH70_RS16615) or (ADH70_RS22355 or ADH70_RS06960 or ADH70_RS11445).
- ATP [cytosol] + Glycylproline [extracellular space] + H2O [cytosol] → ADP [cytosol] + Glycylproline [cytosol] + H+ [cytosol] + phosphate [cytosol]. Glycyl-L-proline transport via ABC system, encoded by (ADH70_RS01175 or ADH70_RS22375 or ADH70_RS11435 or ADH70_RS08610 or ADH70_RS16590) or (ADH70_RS22365 or ADH70_RS06965) or (ADH70_RS08615 or ADH70_RS06955 or ADH70_RS22370 or ADH70_RS16595) or (ADH70_RS11360 or ADH70_RS01155 or ADH70_RS16615 or ADH70_RS08630) or (ADH70_RS11445 or ADH70_RS06960 or ADH70_RS22355).
- ATP [cytosol] + Glycyl-L-tyrosine [extracellular space] + H2O [cytosol] → ADP [cytosol] + Glycyl-L-tyrosine [cytosol] + H+ [cytosol] + phosphate [cytosol]. Glycyl-L-tyrosine transport via ABC system, encoded by (ADH70_RS16590 or ADH70_RS08610 or ADH70_RS22375 or ADH70_RS11435 or ADH70_RS01175) or (ADH70_RS22365 or ADH70_RS06965) or (ADH70_RS06955 or ADH70_RS22370 or ADH70_RS08615 or ADH70_RS16595) or (ADH70_RS11360 or ADH70_RS01155 or ADH70_RS16615 or ADH70_RS08630) or (ADH70_RS11445 or ADH70_RS06960 or ADH70_RS22355).
- H2O [extracellular space] ⇌ H2O [cytosol]. H2O Transport via Diffusion, no gene assigned.
- Hydrogen [cytosol] ⇌ Hydrogen [extracellular space]. hydrogen transport, no gene assigned.
- ATP [cytosol] + H2O [cytosol] + Protoheme [extracellular space] → ADP [cytosol] + H+ [cytosol] + Protoheme [cytosol] + phosphate [cytosol]. Heme transport via ABC system (EC 3.6.3.41), no gene assigned.
- ATP [cytosol] + H2O [cytosol] + hexanesulfonate [extracellular space] → ADP [cytosol] + H+ [cytosol] + hexanesulfonate [cytosol] + phosphate [cytosol]. hexanesulfonate transport via ABC system, encoded by ADH70_RS19195 and unknown genes.
- ATP [cytosol] + H2O [cytosol] + Hg2+ [cytosol] → ADP [cytosol] + H+ [cytosol] + Hg2+ [extracellular space] + phosphate [cytosol]. Mercury (Hg+2) ABC transporter, encoded by ADH70_RS17010 or ADH70_RS17000 or ADH70_RS05370 or ADH70_RS22900 or ADH70_RS01755 or ADH70_RS11100 or ADH70_RS15940.
- Hypoxanthine [extracellular space] ⇌ Hypoxanthine [cytosol]. Hypoxanthine Transport, encoded by ADH70_RS22610 or ADH70_RS17700.
- H+ [extracellular space] + L-isoleucine [extracellular space] ⇌ H+ [cytosol] + L-isoleucine [cytosol]. L-isoleucine reversible transport via proton symport, encoded by ADH70_RS22590.
- ATP [cytosol] + H2O [cytosol] + Isethionic acid [extracellular space] → ADP [cytosol] + H+ [cytosol] + Isethionic acid [cytosol] + phosphate [cytosol]. isethionate transport via ABC system, encoded by unknown gene and ADH70_RS19195 and unknown gene.
- ATP [cytosol] + H2O [cytosol] + Lactose [extracellular space] → ADP [cytosol] + H+ [cytosol] + Lactose [cytosol] + phosphate [cytosol]. lactose transport via ABC system (import), encoded by unknown gene and (ADH70_RS21655 or ADH70_RS10785) and ADH70_RS10780.
- L-cysteate(1-) [extracellular space] + ATP [cytosol] + H2O [cytosol] → L-cysteate(1-) [cytosol] + ADP [cytosol] + H+ [cytosol] + phosphate [cytosol]. L-cysteate transport via ABC system, encoded by unknown gene and ADH70_RS19195 and unknown gene.
- H+ [extracellular space] + L-leucine [extracellular space] ⇌ H+ [cytosol] + L-leucine [cytosol]. L-leucine reversible transport via proton symport, encoded by ADH70_RS22590.
- H+ [extracellular space] + L-lysine [cytosol] ⇌ H+ [cytosol] + L-lysine [extracellular space]. L-lysine transport out via proton antiport reversible, encoded by ADH70_RS13420.
- H+ [extracellular space] + L-lactate [extracellular space] ⇌ H+ [cytosol] + L-lactate [cytosol]. L-Lactate Reversible Transport via Proton Symport, no gene assigned.
- ATP [cytosol] + H2O [cytosol] + Maltohexaose [extracellular space] → ADP [cytosol] + H+ [cytosol] + Maltohexaose [cytosol] + phosphate [cytosol]. maltohexaose transport via ABC system, encoded by (ADH70_RS18185 or ADH70_RS20095 or ADH70_RS18145) or (ADH70_RS18180 or ADH70_RS20100 or ADH70_RS13465) or ADH70_RS18190.
- ATP [cytosol] + H2O [cytosol] + maltotriose [extracellular space] → ADP [cytosol] + H+ [cytosol] + maltotriose [cytosol] + phosphate [cytosol]. Maltotriose transport via ABC system (EC 3.6.3), encoded by ADH70_RS18190 and unknown gene and (ADH70_RS13465 or ADH70_RS18180 or ADH70_RS20100) and (ADH70_RS18185 or ADH70_RS18145 or ADH70_RS20095).
- ATP [cytosol] + H2O [cytosol] + Maltose [extracellular space] → ADP [cytosol] + H+ [cytosol] + Maltose [cytosol] + phosphate [cytosol]. maltose transport via ABC system (EC 3.6.3.19), encoded by ((ADH70_RS01535 or ADH70_RS15360 or ADH70_RS13110 or ADH70_RS14545 or ADH70_RS01570 or ADH70_RS14615 or ADH70_RS14280) and (ADH70_RS14620 or ADH70_RS01565 or ADH70_RS05955 or ADH70_RS01530 or ADH70_RS21535 or ADH70_RS14270 or ADH70_RS06400 or ADH70_RS13115) and (ADH70_RS15355 or ADH70_RS14275 or ADH70_RS01575 or ADH70_RS14610 or ADH70_RS18140)) or ADH70_RS20560 or (unknown gene and (ADH70_RS21655 or ADH70_RS10785) and ADH70_RS10780) or (ADH70_RS18190 and (ADH70_RS18180 or ADH70_RS20100 or ADH70_RS13465) and (ADH70_RS18185 or ADH70_RS20095 or ADH70_RS18145)).
- Maltose [extracellular space] + Phosphoenolpyruvate [cytosol] → Maltose 6-phosphate [cytosol] + Pyruvate [cytosol]. maltose transport via PEP:Pyr PTS, encoded by unknown genes and ADH70_RS19830 and unknown gene.
- ATP [cytosol] + H2O [cytosol] + mannotriose (beta-1,4) [extracellular space] → ADP [cytosol] + H+ [cytosol] + mannotriose (beta-1,4) [cytosol] + phosphate [cytosol]. mannotriose transport via ABC transporter, no gene assigned.
- ATP [cytosol] + H2O [cytosol] + D-Mannose [extracellular space] → ADP [cytosol] + H+ [cytosol] + D-Mannose [cytosol] + phosphate [cytosol]. mannose transport via ABC transporter, no gene assigned.
- D-Mannose [extracellular space] + Phosphoenolpyruvate [cytosol] → D-Mannose 6-phosphate [cytosol] + Pyruvate [cytosol]. D-mannose transport via PEP:Pyr PTS, encoded by unknown genes and ADH70_RS19830 and unknown gene.
- H+ [extracellular space] + Melibiose [extracellular space] ⇌ H+ [cytosol] + Melibiose [cytosol]. Melibiose transport in via symport, reversible, encoded by ADH70_RS18935.
- ATP [cytosol] + H2O [cytosol] + L-methionyl-L-alanine [extracellular space] → ADP [cytosol] + H+ [cytosol] + L-methionyl-L-alanine [cytosol] + phosphate [cytosol]. L-methionyl-L-alanine transport via ABC system, encoded by (ADH70_RS16590 or ADH70_RS08610 or ADH70_RS11435 or ADH70_RS22375 or ADH70_RS01175) or (ADH70_RS22365 or ADH70_RS06965) or (ADH70_RS06955 or ADH70_RS22370 or ADH70_RS08615 or ADH70_RS16595) or (ADH70_RS08630 or ADH70_RS16615 or ADH70_RS11360 or ADH70_RS01155) or (ADH70_RS06960 or ADH70_RS22355 or ADH70_RS11445).
- H+ [extracellular space] + L-methionine [extracellular space] ⇌ H+ [cytosol] + L-methionine [cytosol]. L-methionine reversible transport via proton symport, no gene assigned.
- Menaquinone 7 [extracellular space] → Menaquinone 7 [cytosol]. Menaquinone secretion (menaquinone 7), no gene assigned.
- D-Mannitol [extracellular space] + Phosphoenolpyruvate [cytosol] → D-Mannitol 1-phosphate [cytosol] + Pyruvate [cytosol]. mannitol transport via PEP:Pyr PTS, encoded by unknown genes and ADH70_RS19830 and unknown gene.
- H+ [extracellular space] + Mn2+ [extracellular space] → H+ [cytosol] + Mn2+ [cytosol]. manganese transport in via proton symport, no gene assigned.
- ATP [cytosol] + H2O [cytosol] + 3-(n-Morpholino)Propanesulfonic Acid [extracellular space] → ADP [cytosol] + H+ [cytosol] + 3-(n-Morpholino)Propanesulfonic Acid [cytosol] + phosphate [cytosol]. MOPS transport via ABC system, encoded by unknown gene and ADH70_RS19195 and unknown gene.
- ATP [cytosol] + H2O [cytosol] + methanesulfonate [extracellular space] → ADP [cytosol] + H+ [cytosol] + methanesulfonate [cytosol] + phosphate [cytosol]. methanesulfonate transport via ABC system (periplasm), encoded by unknown genes and ADH70_RS19195.
- H+ [extracellular space] + Sodium [cytosol] ⇌ H+ [cytosol] + Sodium [extracellular space]. Sodium Proton Antiporter (H:Na Is 1:1), encoded by (ADH70_RS13690 or ADH70_RS09090 or ADH70_RS09875) or ((ADH70_RS22165 or ADH70_RS19620) and (ADH70_RS13690 or ADH70_RS09090 or ADH70_RS09875)).
- Ammonium [extracellular space] ⇌ Ammonium [cytosol]. Transport of Ammonium ion (EC 3.2.1.18), no gene assigned.
- O2 [extracellular space] → O2 [cytosol]. O2 transport in via diffusion, no gene assigned.
- H+ [extracellular space] + octadecanoate (n-C18:0) [extracellular space] → H+ [cytosol] + octadecanoate (n-C18:0) [cytosol]. Octadecanoate transport via proton symport, no gene assigned.
- ATP [cytosol] + H2O [cytosol] + Lead [cytosol] → ADP [cytosol] + H+ [cytosol] + Lead [extracellular space] + phosphate [cytosol]. Lead (Pb+2) ABC transporter, encoded by ADH70_RS17000 or ADH70_RS17010 or ADH70_RS22900 or ADH70_RS05370 or ADH70_RS15940 or ADH70_RS01755 or ADH70_RS11100.
- H+ [extracellular space] + L-phenylalanine [extracellular space] ⇌ H+ [cytosol] + L-phenylalanine [cytosol]. L-phenylalanine reversible transport via proton symport, no gene assigned.
- ATP [cytosol] + H2O [cytosol] + phosphate [extracellular space] → ADP [cytosol] + H+ [cytosol] + 2 phosphate [cytosol]. phosphate transport via ABC system (EC 3.6.3.27), encoded by ADH70_RS19910 and ADH70_RS19895 and ADH70_RS19900 and ADH70_RS19905.
- 3 Sodium [extracellular space] + phosphate [extracellular space] → 3 Sodium [cytosol] + phosphate [cytosol]. PIt7ir, encoded by ADH70_RS07445 or ADH70_RS22845 or ADH70_RS10115.
- ATP [cytosol] + H2O [cytosol] + (R)-Pantothenate [extracellular space] → ADP [cytosol] + H+ [cytosol] + phosphate [cytosol] + (R)-Pantothenate [cytosol]. Pantothenate transport via ECF transporter, no gene assigned.
- Sodium [extracellular space] + L-proline [extracellular space] ⇌ Sodium [cytosol] + L-proline [cytosol]. proline transporter, encoded by ADH70_RS14705.
- ATP [cytosol] + H2O [cytosol] + Putrescine [extracellular space] → ADP [cytosol] + H+ [cytosol] + phosphate [cytosol] + Putrescine [cytosol]. Putrescine-ABC transport (EC 3.6.3.31), encoded by (ADH70_RS10835 or ADH70_RS02640) and ADH70_RS02635 and (ADH70_RS02630 or ADH70_RS10830) and unknown gene and (ADH70_RS10825 or ADH70_RS02625) and unknown genes.
- ATP [cytosol] + H2O [cytosol] + Raffinose [extracellular space] → ADP [cytosol] + H+ [cytosol] + phosphate [cytosol] + Raffinose [cytosol]. raffinose transport via ABC system (import), no gene assigned.
- H+ [extracellular space] + Riboflavin [extracellular space] ⇌ H+ [cytosol] + Riboflavin [cytosol]. riboflavin transport in via proton symport reversible, encoded by ADH70_RS08110 or ADH70_RS21705.
- Phosphoenolpyruvate [cytosol] + Salicin [extracellular space] → Pyruvate [cytosol] + Salicin 6-phosphate [cytosol]. salicin transport via PEP:Pyr PTS, encoded by unknown genes and ADH70_RS19830 and unknown gene.
- Phosphoenolpyruvate [cytosol] + D-glucitol [extracellular space] → Pyruvate [cytosol] + D-Sorbitol 6-phosphate [cytosol]. D sorbitol transport via PEPPyr PTS, encoded by unknown genes and ADH70_RS19830 and unknown genes.
- H+ [extracellular space] + L-serine [extracellular space] ⇌ H+ [cytosol] + L-serine [cytosol]. L-serine reversible transport via proton symport, no gene assigned.
- ATP [cytosol] + H2O [cytosol] + Siroheme [extracellular space] → ADP [cytosol] + H+ [cytosol] + phosphate [cytosol] + Siroheme [cytosol]. Siroheme transport via ABC system, no gene assigned.
- ATP [cytosol] + H2O [cytosol] + Spermidine [extracellular space] → ADP [cytosol] + H+ [cytosol] + phosphate [cytosol] + Spermidine [cytosol]. spermidine transport via ABC system (EC 3.6.3.31), encoded by unknown gene and (ADH70_RS02625 or ADH70_RS10825) and unknown genes and (ADH70_RS10835 or ADH70_RS02640) and ADH70_RS02635 and (ADH70_RS02630 or ADH70_RS10830).
- ATP [cytosol] + H2O [cytosol] + Stachyose [extracellular space] → ADP [cytosol] + H+ [cytosol] + phosphate [cytosol] + Stachyose [cytosol]. stachyose transport via ABC system (import), no gene assigned.
- H+ [extracellular space] + Succinate [extracellular space] ⇌ H+ [cytosol] + Succinate [cytosol]. succinate transport via proton symport, encoded by ADH70_RS10985 or ADH70_RS16160 or ADH70_RS09990 or ADH70_RS17845 or ADH70_RS01770.
- Phosphoenolpyruvate [cytosol] + Sucrose [extracellular space] → Pyruvate [cytosol] + Sucrose 6-phosphate [cytosol]. sucrose transport via PEP:Pyr PTS (EC 2.7.1.69), encoded by ADH70_RS00370 and ADH70_RS00370 and ADH70_RS19830 and unknown gene.
- ATP [cytosol] + H2O [cytosol] + sulfoacetate [extracellular space] → ADP [cytosol] + H+ [cytosol] + phosphate [cytosol] + sulfoacetate [cytosol]. sulfoacetate transport via ABC system, encoded by unknown gene and ADH70_RS19195 and unknown gene.
- ATP [cytosol] + H2O [cytosol] + sulfate [extracellular space] → ADP [cytosol] + H+ [cytosol] + phosphate [cytosol] + sulfate [cytosol]. sulfate transport via ABC system (EC 3.6.3.25), encoded by unknown gene and ADH70_RS01540 and unknown genes.
- ATP [cytosol] + H2O [cytosol] + Taurine [extracellular space] → ADP [cytosol] + H+ [cytosol] + phosphate [cytosol] + Taurine [cytosol]. taurine transport via ABC system (EC 3.6.3.36), encoded by unknown genes and ADH70_RS19195.
- ATP [cytosol] + H2O [cytosol] + Thiamin [extracellular space] → ADP [cytosol] + H+ [cytosol] + phosphate [cytosol] + Thiamin [cytosol]. thiamine transport via ABC system, no gene assigned.
- Phosphoenolpyruvate [cytosol] + Trehalose [extracellular space] → Pyruvate [cytosol] + alpha,alpha-Trehalose 6-phosphate [cytosol]. trehalose transport via PEP:Pyr PTS (EC 2.7.1.69), encoded by unknown genes and ADH70_RS19830.
- H+ [extracellular space] + tetradecanoate (n-C14:0) [extracellular space] → H+ [cytosol] + tetradecanoate (n-C14:0) [cytosol]. Tetradecanoate transport via proton symport, no gene assigned.
- H+ [extracellular space] + L-tyrosine [extracellular space] ⇌ H+ [cytosol] + L-tyrosine [cytosol]. L-tyrosine reversible transport via proton symport, no gene assigned.
- H+ [extracellular space] + uracil [extracellular space] → H+ [cytosol] + uracil [cytosol]. uracil transport in via proton symport, encoded by ADH70_RS09970.
- H+ [extracellular space] + L-valine [extracellular space] ⇌ H+ [cytosol] + L-valine [cytosol]. L-valine reversible transport via proton symport, encoded by ADH70_RS22590.
- H+ [extracellular space] + Xanthine [extracellular space] → H+ [cytosol] + Xanthine [cytosol]. xanthine transport in via proton symport, encoded by ADH70_RS18835.
- aldehydo-D-xylose [extracellular space] ⇌ aldehydo-D-xylose [cytosol]. D-Xylose Reversible Transport, encoded by ADH70_RS23835 or ADH70_RS22055 or ADH70_RS05820 or ADH70_RS13815 or ADH70_RS07275 or ADH70_RS12310 or ADH70_RS19345.
- L-glutamate [extracellular space] + Sodium [extracellular space] → L-glutamate [cytosol] + Sodium [cytosol]. Major Facilitator (Mfs) Tcdb:2.A.18.6.3, encoded by ADH70_RS21365.
- L-arginine [extracellular space] + Ornithine [cytosol] ⇌ L-arginine [cytosol] + Ornithine [extracellular space]. Y+Lat2 Utilized Transport, encoded by ADH70_RS09350 or ADH70_RS14860 or ADH70_RS06610.
- Chloride [extracellular space] ⇌ Chloride [cytosol]. Major Facilitator(MFS) TCDB:2.A.1.14.6, encoded by ADH70_RS10040 or ADH70_RS10550.
- ATP [cytosol] + Cu2+ [extracellular space] + H2O [cytosol] → ADP [cytosol] + Cu2+ [cytosol] + H+ [cytosol] + phosphate [cytosol]. Copper transport via ABC system (EC 3.6.3.4), encoded by ADH70_RS15940 or ADH70_RS11100 or ADH70_RS01755 or ADH70_RS22900 or ADH70_RS05370 or ADH70_RS17000 or ADH70_RS17010.
- ATP [cytosol] + Cu2+ [cytosol] + H2O [cytosol] → ADP [cytosol] + Cu2+ [extracellular space] + H+ [cytosol] + phosphate [cytosol]. Copper export via ATPase (EC 3.6.3, 3.6.3.4), encoded by ADH70_RS01755 or ADH70_RS11100 or ADH70_RS15940 or ADH70_RS05370 or ADH70_RS22900 or ADH70_RS17000 or ADH70_RS17010.
- ATP [cytosol] + H2O [cytosol] + magnesium [extracellular space] → ADP [cytosol] + H+ [cytosol] + magnesium [cytosol] + phosphate [cytosol]. magnesium transport via ABC system (EC 3.6.3.2), no gene assigned.
- magnesium [cytosol] ⇌ magnesium [extracellular space]. magnesium transport in/out via permease (no H+), encoded by ADH70_RS10170 or ADH70_RS10815.

Subsystem: Transport, extracellular